AGORA2 Lactobacillus rhamnosus ERR2221226: Pentose phosphate pathway
Organism: Lactobacillus rhamnosus ERR2221226
22 reactions and 33 genes.
Reactions are grouped by the subsystem they have in other AGORA2 strains.

- ATP + 2-deoxy-D-ribose → 2-deoxy-D-ribose 5-phosphate(2-) + ADP + proton in the cytoplasm. Deoxyribokinase (EC 2.7.1.15), encoded by ERR2221226.contigs.RAST.CDS.1619. Rhea 30874; KEGG R02750; MetaNetX MNXR97781.
- 2-deoxy-D-ribose 5-phosphate(2-) ⇌ Acetaldehyde + Glyceraldehyde 3-phosphate in the cytoplasm. 2-Deoxy-D-ribose-5-phosphate acetaldehyde-lyase (EC 4.1.2.4), encoded by ERR2221226.contigs.RAST.CDS.2213 or ERR2221226.contigs.RAST.CDS.1553. MetaNetX MNXR50871.
- 2-Dehydro-3-deoxy-D-gluconate 6-phosphate ⇌ Glyceraldehyde 3-phosphate + Pyruvate in the cytoplasm. 2-dehydro-3-deoxy-D-gluconate-6-phosphate (EC 4.1.2.14), encoded by (ERR2221226.contigs.RAST.CDS.2386 or ERR2221226.contigs.RAST.CDS.2387 or ERR2221226.contigs.RAST.CDS.2258 or ERR2221226.contigs.RAST.CDS.29 or ERR2221226.contigs.RAST.CDS.1725 or ERR2221226.contigs.RAST.CDS.2250) and (ERR2221226.contigs.RAST.CDS.2387 or ERR2221226.contigs.RAST.CDS.2258 or ERR2221226.contigs.RAST.CDS.2386 or ERR2221226.contigs.RAST.CDS.2250 or ERR2221226.contigs.RAST.CDS.1725). MetaNetX MNXR55318.
- Glyceraldehyde 3-phosphate + Sedoheptulose 7-phosphate ⇌ D-Erythrose 4-phosphate + D-Fructose 6-phosphate in the cytoplasm. Transaldolase (EC 2.2.1.2), encoded by ERR2221226.contigs.RAST.CDS.20. KEGG R01827; MetaNetX MNXR104715.
- Sedoheptulose 1,7-bisphosphate ⇌ Dihydroxyacetone phosphate + D-Erythrose 4-phosphate in the cytoplasm. Sedoheptulose 1,7-bisphosphate D-glyceraldehyde-3-phosphate-lyase (EC 4.1.2.13), encoded by ERR2221226.contigs.RAST.CDS.1778 or ERR2221226.contigs.RAST.CDS.1667 or ERR2221226.contigs.RAST.CDS.1644 or ERR2221226.contigs.RAST.CDS.1302 or ERR2221226.contigs.RAST.CDS.1705 or ERR2221226.contigs.RAST.CDS.1226. MetaNetX MNXR2186.
- 2-Deoxy-D-ribose 1-phosphate ⇌ 2-deoxy-D-ribose 5-phosphate(2-) in the cytoplasm. 2-Deoxy-D-Ribose 1-Phosphate 1, 5-Phosphomutase Ec:5.4.2.7, encoded by ERR2221226.contigs.RAST.CDS.608 or ERR2221226.contigs.RAST.CDS.1554. MetaNetX MNXR4396.
- beta-D-glucose 6-phosphate + Nicotinamide adenine dinucleotide phosphate ⇌ 6-phospho-D-glucono-1,5-lactone + proton + Nicotinamide adenine dinucleotide phosphate - reduced in the cytoplasm. beta-D-Glucose-6-phosphateNADP+ 1-oxoreductase (EC 1.1.1.49), encoded by ERR2221226.contigs.RAST.CDS.236. MetaNetX MNXR2456.
- 6-phospho-D-glucono-1,5-lactone + Water → 6-Phospho-D-gluconate + proton in the cytoplasm. 6-Phosphogluconolactonase (EC 3.1.1.31), encoded by ERR2221226.contigs.RAST.CDS.1068. Rhea 12559; KEGG R02035; MetaNetX MNXR102539.
- 6-Phospho-D-gluconate + Nicotinamide adenine dinucleotide phosphate → Carbon dioxide + Nicotinamide adenine dinucleotide phosphate - reduced + D-ribulose 5-phosphate(2-) in the cytoplasm. Phosphogluconate Dehydrogenase (EC 1.1.1.351, 1.1.1.44), encoded by ERR2221226.contigs.RAST.CDS.1307 or ERR2221226.contigs.RAST.CDS.2014. Rhea 10119; KEGG R01528; MetaNetX MNXR100389.
- D-ribulose 5-phosphate(2-) ⇌ D-xylulose 5-phosphate(2-) in the cytoplasm. Ribulose 5-Phosphate 3-Epimerase (EC 5.1.3.1), encoded by ERR2221226.contigs.RAST.CDS.2073. KEGG R01529; MetaNetX MNXR104083.
- hydrogenphosphate + D-xylulose 5-phosphate(2-) → Acetyl phosphate + Glyceraldehyde 3-phosphate + Water in the cytoplasm. D-Xylulose 5-phosphate D-glyceraldehyde-3-phosphate-lyase (EC 4.1.2.22), encoded by ERR2221226.contigs.RAST.CDS.1238. MetaNetX MNXR79509.
- alpha-D-Ribose 5-phosphate ⇌ D-ribulose 5-phosphate(2-) in the cytoplasm. Ribose-5-Phosphate Isomerase (EC 5.3.1.6), encoded by ERR2221226.contigs.RAST.CDS.2388. MetaNetX MNXR104084.
- 6-Phospho-D-gluconate + Nicotinamide adenine dinucleotide → Carbon dioxide + Nicotinamide adenine dinucleotide - reduced + D-ribulose 5-phosphate(2-) in the cytoplasm. phosphogluconate dehydrogenase, NAD-dependent, encoded by ERR2221226.contigs.RAST.CDS.1307 or ERR2221226.contigs.RAST.CDS.2014. MetaNetX MNXR22552.
- D-Glucose 6-phosphate + Nicotinamide adenine dinucleotide phosphate → 6-phospho-D-glucono-1,5-lactone + proton + Nicotinamide adenine dinucleotide phosphate - reduced in the cytoplasm. glucose 6-phosphate dehydrogenase, encoded by ERR2221226.contigs.RAST.CDS.236.
- ATP + D-gluconate → 6-Phospho-D-gluconate + ADP + proton in the cytoplasm. gluconokinase (EC 2.7.1.12), encoded by ERR2221226.contigs.RAST.CDS.1308. Rhea 19436; KEGG R01737; MetaNetX MNXR100390.
- beta D-glucose + Nicotinamide adenine dinucleotide ⇌ Gluconolactone + proton + Nicotinamide adenine dinucleotide - reduced in the cytoplasm. beta-D-Glucose:NAD+ 1-oxoreductase (EC 1.1.1.47), encoded by ERR2221226.contigs.RAST.CDS.377. MetaNetX MNXR14840.
- beta D-glucose + Nicotinamide adenine dinucleotide phosphate ⇌ Gluconolactone + proton + Nicotinamide adenine dinucleotide phosphate - reduced in the cytoplasm. beta-D-Glucose:NADP+ 1-oxoreductase (EC 1.1.1.47), encoded by ERR2221226.contigs.RAST.CDS.377. MetaNetX MNXR6068.
- ATP + Sedoheptulose 7-phosphate → ADP + proton + Sedoheptulose 1,7-bisphosphate in the cytoplasm. ATPSedoheptulose 7-phosphate 1-phosphotransferase (EC 2.7.1.11), encoded by ERR2221226.contigs.RAST.CDS.2800. MetaNetX MNXR4174.
- alpha-D-Ribose 1-phosphate ⇌ alpha-D-Ribose 5-phosphate in the cytoplasm. Phosphopentomutase (EC 5.4.2.-, 5.4.2.2, 5.4.2.7), encoded by ERR2221226.contigs.RAST.CDS.1554 or ERR2221226.contigs.RAST.CDS.608. MetaNetX MNXR103115.
- ATP + alpha-D-Ribose 5-phosphate ⇌ AMP + proton + 5-Phospho-alpha-D-ribose 1-diphosphate in the cytoplasm. Phosphoribosylpyrophosphate Synthetase (EC 2.7.6.1), encoded by ERR2221226.contigs.RAST.CDS.2495 or ERR2221226.contigs.RAST.CDS.815. MetaNetX MNXR103215.
- ATP + D-ribose → ADP + proton + alpha-D-Ribose 5-phosphate in the cytoplasm. Ribokinase (EC 2.7.1.15), encoded by ERR2221226.contigs.RAST.CDS.1619. MetaNetX MNXR103431.
- ATP + D-xylulose → ADP + proton + D-xylulose 5-phosphate(2-) in the cytoplasm. Xylulokinase (EC 2.7.1.17), encoded by ERR2221226.contigs.RAST.CDS.1225 or ERR2221226.contigs.RAST.CDS.1711 or ERR2221226.contigs.RAST.CDS.1653. KEGG R01639; MetaNetX MNXR105255.

Genes: ERR2221226.contigs.RAST.CDS.1619, ERR2221226.contigs.RAST.CDS.2213, ERR2221226.contigs.RAST.CDS.1553, ERR2221226.contigs.RAST.CDS.2386, ERR2221226.contigs.RAST.CDS.2387, ERR2221226.contigs.RAST.CDS.2258, ERR2221226.contigs.RAST.CDS.29, ERR2221226.contigs.RAST.CDS.1725, ERR2221226.contigs.RAST.CDS.2250, ERR2221226.contigs.RAST.CDS.1778, ERR2221226.contigs.RAST.CDS.1667, ERR2221226.contigs.RAST.CDS.1644, ERR2221226.contigs.RAST.CDS.1302, ERR2221226.contigs.RAST.CDS.1705, ERR2221226.contigs.RAST.CDS.1226, ERR2221226.contigs.RAST.CDS.236, ERR2221226.contigs.RAST.CDS.1307, ERR2221226.contigs.RAST.CDS.2014, ERR2221226.contigs.RAST.CDS.1308, ERR2221226.contigs.RAST.CDS.377, ERR2221226.contigs.RAST.CDS.2800, ERR2221226.contigs.RAST.CDS.1068, ERR2221226.contigs.RAST.CDS.1554, ERR2221226.contigs.RAST.CDS.608, ERR2221226.contigs.RAST.CDS.2495, ERR2221226.contigs.RAST.CDS.815, ERR2221226.contigs.RAST.CDS.2073, ERR2221226.contigs.RAST.CDS.2388, ERR2221226.contigs.RAST.CDS.20, ERR2221226.contigs.RAST.CDS.1238, ERR2221226.contigs.RAST.CDS.1225, ERR2221226.contigs.RAST.CDS.1711, ERR2221226.contigs.RAST.CDS.1653